One subsystem of Chlorella Ohadii GEM (fayazsoleymani/c_ohadii_GEM), a genome-scale metabolic model of Chlorella ohadii: 4 reactions and 3 genes.
The model file names no subsystems; reactions are grouped by the subsystem or pathway that their identifiers have in BiGG, VMH, KEGG or MetaCyc, so a group may be only a fragment of its pathway.

reaction | equation | compartment | EC | gene rule | PMID
biotin--[3-methylcrotonyl-CoA carboxylase] synthetase | 3-methylcrotonoyl-CoA-carboxylase-lysine + ATP + biotin -> Biotin-EC6-4-1-4 + H+ + AMP + diphosphate | mitochondrion | 6.3.4.11 | KAI7839108.1 | -
acetyl-CoA carboxylase;biotin carboxylase;acetyl/propionyl-coa carboxylase alpha chain;acetyl-CoA carboxyltransferase;acetyl CoA carboxytransferase;acetyl-CoA carboxytransferase | carboxybiotin-L-lysine-in-BCCP-dimers + acetyl-CoA -> biotin-L-lysine-in-BCCP-dimers + malonyl-CoA | chloroplast | 2.1.3.15 | KAI7838526.1 | -
biotin--[acetyl-CoA carboxylase] synthetase;biotin-[acetyl-CoA-carboxylase] ligase | ATP + BCCP-L-lysine + biotin -> BCCP-biotin-L-lysine + H+ + AMP + diphosphate | mitochondrion | 6.3.4.15 | KAI7839108.1 | -
biotin carboxylase | ATP + hydrogencarbonate + biotin-L-lysine-in-BCCP-dimers -> phosphate + H+ + ADP + carboxybiotin-L-lysine-in-BCCP-dimers | cytoplasm | 6.3.4.14 | KAI7841628.1 | -

Genes: KAI7839108.1, KAI7838526.1, KAI7841628.1

Subsystem: biotin-carboxyl carrier protein assembly